# Cobalamin transport and metabolism - Streptomyces marincola
KEGG pathway smao04980
Organism: Streptomyces marincola (Prokaryotes > Bacteria > Actinomycetota > Streptomyces)
Derived from the reference map by orthology, which does not show that the pathway is active here.
Class: Organismal Systems > Digestive system

Interactions and regulation (reference wiring, genes placed by orthology)
* CAG99_05775 [MMAB] activates Cob(II)alamin by binding.
* Cobamide coenzyme activates CAG99_02045 [MUT]/CAG99_02050 [MUT].
* Cobamide coenzyme binds CAG99_02055 [MMAA]/CAG99_05670 [MMAA].
* CAG99_02055 [MMAA]/CAG99_05670 [MMAA] binds CAG99_02045 [MUT]/CAG99_02050 [MUT].

Genes
* CAG99_05775: ATP:cob(I)alamin adenosyltransferase [K00798; EC 2.5.1.17]
* CAG99_02055: methylmalonyl Co-A mutase-associated GTPase MeaB [K07588; EC 3.6.5.-]
* CAG99_05670: methylmalonyl Co-A mutase-associated GTPase MeaB [K07588; EC 3.6.5.-]
* CAG99_02045: methylmalonyl-CoA mutase [K01847; EC 5.4.99.2]
* CAG99_02050: methylmalonyl-CoA mutase [K01847; EC 5.4.99.2]
* CAG99_24870: methionine synthase [K00548; EC 2.1.1.13]
